EMBL GEMs Henriciella aquimarina LMG 24711: Threonine and Lysine Metabolism
Organism: Henriciella aquimarina LMG 24711
13 reactions and 17 genes.
The model file names no subsystems; reactions are grouped by the subsystem or pathway that their identifiers have in BiGG, VMH, KEGG or MetaCyc, so a group may be only a fragment of its pathway.

1. Aspartate kinase, EC 2.7.2.4
   L-Aspartate + ATP ⇌ 4-Phospho-L-aspartate + ADP  (cytosol)
   Genes: WP_084395809.1 or WP_084396258.1 or WP_084397497.1

2. Aspartate-semialdehyde dehydrogenase, EC 1.2.1.11
   L-Aspartate 4-semialdehyde + Nicotinamide adenine dinucleotide phosphate + Phosphate ⇌ 4-Phospho-L-aspartate + H+ + Nicotinamide adenine dinucleotide phosphate - reduced  (cytosol)
   Genes: WP_084396405.1

3. L-allo-threonine dehydrogenase, EC 1.1.1.381
   L-Allo-threonine + Nicotinamide adenine dinucleotide phosphate ⇌ L-2-Amino-3-oxobutanoate + H+ + Nicotinamide adenine dinucleotide phosphate - reduced  (cytosol)
   Genes: WP_084398163.1

4. Homoserine dehydrogenase (NADPH), EC 1.1.1.3
   L-Homoserine + Nicotinamide adenine dinucleotide phosphate ⇌ L-Aspartate 4-semialdehyde + H+ + Nicotinamide adenine dinucleotide phosphate - reduced  (cytosol)
   Genes: WP_084396053.1 or WP_084396258.1

5. Dihydrodipicolinate synthase
   L-Aspartate 4-semialdehyde + Pyruvate → 2,3-Dihydrodipicolinate + H+ + 2 H2O  (cytosol)
   Genes: WP_084398426.1

6. Dihydrodipicolinate reductase (NADPH), EC 1.3.1.26
   2,3-Dihydrodipicolinate + H+ + Nicotinamide adenine dinucleotide phosphate - reduced → Nicotinamide adenine dinucleotide phosphate + 2,3,4,5-Tetrahydrodipicolinate  (cytosol)
   Genes: WP_084397870.1

7. Tetrahydrodipicolinate succinylase, EC 2.3.1.117
   H2O + Succinyl-CoA + 2,3,4,5-Tetrahydrodipicolinate → Coenzyme A + N-Succinyl-2-L-amino-6-oxoheptanedioate  (cytosol)
   Genes: WP_084398042.1 or WP_084398287.1

8. Succinyldiaminopimelate transaminase, EC 2.6.1.17
   2-Oxoglutarate + N-Succinyl-LL-2,6-diaminoheptanedioate ⇌ L-Glutamate + N-Succinyl-2-L-amino-6-oxoheptanedioate  (cytosol)
   Genes: WP_084395629.1

9. Homoserine kinase, EC 2.7.1.39
   ATP + L-Homoserine → ADP + H+ + O-Phospho-L-homoserine  (cytosol)
   Genes: WP_084399760.1

10. Threonine synthase, EC 4.2.3.1
   H2O + O-Phospho-L-homoserine → Phosphate + L-Threonine  (cytosol)
   Genes: WP_084396007.1

11. Succinyl-diaminopimelate desuccinylase, EC 3.5.1.18
   H2O + N-Succinyl-LL-2,6-diaminoheptanedioate → LL-2,6-Diaminoheptanedioate + Succinate  (cytosol)
   Genes: WP_084397474.1 or WP_084398118.1

12. Diaminopimelate epimerase, EC 5.1.1.7
   LL-2,6-Diaminoheptanedioate ⇌ Meso-2,6-Diaminoheptanedioate  (cytosol)
   Genes: WP_084396331.1

13. Diaminopimelate decarboxylase, EC 4.1.1.20
   Meso-2,6-Diaminoheptanedioate + H+ → CO2 + L-Lysine  (cytosol)
   Genes: WP_084396402.1

Genes: WP_084396405.1, WP_084395809.1, WP_084396258.1, WP_084397497.1, WP_084398163.1, WP_084396402.1, WP_084396331.1, WP_084397870.1, WP_084398426.1, WP_084396053.1, WP_084399760.1, WP_084397474.1, WP_084398118.1, WP_084395629.1, WP_084398042.1, WP_084398287.1, WP_084396007.1